Glycolysis / Gluconeogenesis in Chimaeribacter californicus
Subsystem of 2060067.5 (emmamglass/ProbioticsAndWomensHealth), a genome-scale metabolic model of Chimaeribacter californicus. It holds 35 reactions and 89 genes.
The model file names no subsystems; reactions are grouped by the subsystem or pathway that their identifiers have in BiGG, VMH, KEGG or MetaCyc, so a group may be only a fragment of its pathway.
Gene identifiers with a prefix, such as dsd:GD606_04755, appear to be sequence matches in KEGG and can belong to other species.

1. 3-PGK, EC 2.7.2.3
   3-Phosphoglycerate + ATP <-> 1,3-Bisphospho-D-glycerate + ADP  (cytosol)
   Genes: dsd:GD606_04755 or opo:DSM2777_21870

2. 3-phosphoglyceraldehyde dehydrogenase, EC 1.2.1.12, 1.2.1.59
   NAD + Phosphate + Glyceraldehyde3-phosphate <-> NADH + H+ + 1,3-Bisphospho-D-glycerate  (cytosol)
   Genes: bng:EH206_11345

3. ALCOHOL-DEHYDROG-RXN, EC 1.1.1.1, 1.1.1.71
   Ethanol + NAD <-> NADH + H+ + Acetaldehyde  (cytosol)
   Genes: reh:H16_B1699 or ddl:Desdi_2924 or serf:L085_20795 or trb:HB776_05105 or xom:XOO1325 or sply:Q5A_014100 or efq:DR75_2149 or tmo:TMO_b0416 or sli:Slin_4200 or yre:HEC60_18280 or rei:IE4771_CH02086 or por:APT59_19780

4. Aldehyde Dehydrogenase, Putative / Antiquitin, Putative, EC 1.2.1.3, 1.2.1.4, 1.2.1.5
   Acetaldehyde + H2O + NADP <-> NADPH + Acetate + 2 H+  (cytosol)
   Genes: sfo:Z042_12290

5. Aldehyde Dehydrogenase, Putative (Aldh), EC 1.2.1.3, 1.2.1.5
   H2O + NAD + Acetaldehyde <-> NADH + Acetate + 2 H+  (cytosol)
   Genes: kvq:SP68_08255 or gqu:AWC35_03900 or sld:T261_0279

6. Acetyl-Coa Synthetase, EC 6.2.1.1
   ATP + CoA + Acetate -> PPi + AMP + Acetyl-CoA + H+  (cytosol)
   Genes: yfr:AW19_3585 or msv:Mesil_1587

7. Acetate--Coa Ligase (Adp-Forming), EC 6.2.1.13
   ATP + CoA + Acetate <-> ADP + Phosphate + Acetyl-CoA  (cytosol)
   Genes: tag:Tagg_0726

8. DIHYDLIPACETRANS-RXN, EC 2.3.1.12
   Acetyl-CoA + Dihydrolipoamide <-> S-Acetyldihydrolipoamide + CoA  (cytosol)
   Genes: eame:GXP68_17320

9. 2-(alpha-Hydroxyethyl)thiamine diphosphate:lipoamide, EC 1.2.4.1
   Lipoamide + 2-Hydroxyethyl-ThPP <-> TPP + S-Acetyldihydrolipoamide  (cytosol)
   Genes: yps:YPTB0713

10. pyruvate dehydrogenase E1 component alpha subunit, EC 1.2.4.1, 2.2.1.6, 4.1.1.1
   Pyruvate + TPP + H+ -> CO2 + 2-Hydroxyethyl-ThPP  (cytosol)
   Genes: yak:ACZ76_09920 or rox:BV494_17665 or ssur:ATE40_000300 or rah:Rahaq_3743 or yps:YPTB0713 or rub:GBA63_11955

11. ATP:oxaloacetate carboxy-lyase (transphosphorylating), EC 4.1.1.49
   ATP + Oxaloacetate <-> ADP + CO2 + Phosphoenolpyruvate  (cytosol)
   Genes: ymo:HRD69_06535 or ege:EM595_0314

12. 14-3-2-protein, EC 4.2.1.11
   2-Phospho-D-glycerate <-> Phosphoenolpyruvate + H2O  (cytosol)
   Genes: pfla:Pflav_081640 or sfw:WN53_12525

13. ATP:pyruvate 2-O-phosphotransferase, EC 2.7.1.40
   ADP + Phosphoenolpyruvate + H+ <-> ATP + Pyruvate  (cytosol)
   Genes: raq:Rahaq2_2822 or eame:GXP68_09675

14. Gtp:Oxaloacetate Carboxy-Lyase (Adding Gtp;Phosphoenolpyruvate-Forming), EC 4.1.1.32
   Oxaloacetate + GTP <-> CO2 + GDP + Phosphoenolpyruvate  (cytosol)
   Genes: tbm:BK010_04020 or tbz:BK011_03200

15. Enzyme N6-(Dihydrolipoyl)Lysine:Nad+ Oxidoreductase; Dihydrolipoyl Dehydrogenase, EC 1.8.1.4
   Dihydrolipoamide-E + NAD <-> Enzyme N6-(lipoyl)lysine + NADH + H+  (cytosol)
   Genes: sof:NCTC11214_02609 or srr:SerAS9_4871

16. 2-Phospho-D-glycerate 2,3-phosphomutase, EC 5.4.2.1, 5.4.2.11, 5.4.2.12
   3-Phosphoglycerate <-> 2-Phospho-D-glycerate  (cytosol)
   Genes: rox:BV494_10720 or smw:SMWW4_v1c06700 or sers:SERRSCBI_23025 or aff:H3L97_07410

17. Protein-N(pai)-phosphohistidine:sugar N(pai)-phosphotransferase, EC 2.7.1.69
   Salicin + Protein N-pros-phosphohistidine <-> Salicin-6P + Protein histidine  (cytosol)
   Genes: smar:SM39_3061 or sry:M621_02320

18. Salicin 6-phosphate glucohydrolase, EC 3.2.1.86
   Salicin-6P + H2O <-> Saligenin + beta-D-Glucose 6-phosphate  (cytosol)
   Genes: sof:NCTC11214_02786 or sof:NCTC11214_03632 or sfw:WN53_20395 or yen:YE1417 or sply:Q5A_000510 or sfg:AV650_26660

19. Glucokinase, EC 2.7.1.1, 2.7.1.2
   beta-D-Glucose + ATP <-> ADP + H+ + beta-D-Glucose 6-phosphate  (cytosol)
   Genes: cbe:Cbei_4895 or csb:CLSA_c43480 or raq:Rahaq2_1208 or azr:CJ010_12065 or myl:C3E77_01360 or rjg:CCGE525_24525 or mass:CR152_13790 or hht:F506_07180 or ebi:EbC_43300 or jag:GJA_2998 or phs:C2L64_03465 or caba:SBC2_11180

20. Glucose-6-Phosphate Isomerase, EC 5.1.3.15, 5.3.1.9
   D-glucose-6-phosphate <-> beta-D-Glucose 6-phosphate  (cytosol)
   Genes: sfg:AV650_26385 or gqu:AWC35_00155 or srh:BAY15_0072 or splb:SFPGR_17730 or sply:Q5A_023335 or sfg:AV650_26380 or stek:AXG53_18125

21. Glucose-6-Phosphate Isomerase, EC 5.3.1.9
   beta-D-Glucose 6-phosphate <-> D-fructose-6-phosphate  (cytosol)
   Genes: sfg:AV650_26385 or sply:Q5A_023335 or sfg:AV650_26380

22. Arbutin 6-phosphate glucohydrolase, EC 3.2.1.86
   Arbutin-6P + H2O <-> Quinol + beta-D-Glucose 6-phosphate  (cytosol)
   Genes: sof:NCTC11214_02786 or sof:NCTC11214_03632 or sfw:WN53_20395 or yen:YE1417 or sply:Q5A_000510 or sfg:AV650_26660

23. Protein-N(pai)-phosphohistidine:sugar N(pai)-phosphotransferase, EC 2.7.1.69
   Protein N-pros-phosphohistidine + ALPHA-D-GLUCOSE <-> Protein histidine + 6-O-phosphonato-alpha-D-glucopyranose  (cytosol)
   Genes: ssur:ATE40_008140 or smar:SM39_3061 or spe:Spro_1914 or eame:GXP68_03295 or palh:B1H58_19080

24. Protein-N(pai)-phosphohistidine:sugar N(pai)-phosphotransferase, EC 2.7.1.69
   Ursin + Protein N-pros-phosphohistidine <-> Arbutin-6P + Protein histidine  (cytosol)
   Genes: smar:SM39_3061 or sry:M621_02320

25. ATP:alpha-D-glucose 6-phosphotransferase, EC 2.7.1.1, 2.7.1.2
   ATP + ALPHA-D-GLUCOSE <-> 6-O-phosphonato-alpha-D-glucopyranose + ADP + H+  (cytosol)
   Genes: cbe:Cbei_4895 or csb:CLSA_c43480 or raq:Rahaq2_1208 or azr:CJ010_12065 or myl:C3E77_01360 or rjg:CCGE525_24525 or mass:CR152_13790 or hht:F506_07180 or ebi:EbC_43300 or jag:GJA_2998 or phs:C2L64_03465 or caba:SBC2_11180

26. RXN-6182, EC 5.3.1.9
   6-O-phosphonato-alpha-D-glucopyranose <-> 6-O-phosphonato-beta-D-fructofuranose  (cytosol)
   Genes: sfg:AV650_26385 or sply:Q5A_023335 or sfg:AV650_26380

27. D-fructose 1,6-diphosphatase, EC 3.1.3.11
   1,6-di-O-phosphonato-beta-D-fructofuranose + H2O <-> Phosphate + 6-O-phosphonato-beta-D-fructofuranose  (cytosol)
   Genes: sof:NCTC11214_01139 or ssur:ATE40_020250

28. 6-phosphofructokinase, EC 2.7.1.11
   ATP + 6-O-phosphonato-beta-D-fructofuranose <-> ADP + H+ + 1,6-di-O-phosphonato-beta-D-fructofuranose  (cytosol)
   Genes: srr:SerAS9_2212 or sfw:WN53_07110

29. 1,6-Diphosphofructose aldolase, EC 4.1.2.13
   1,6-di-O-phosphonato-beta-D-fructofuranose <-> Glycerone-phosphate + Glyceraldehyde3-phosphate  (cytosol)
   Genes: sfg:AV650_24190 or cmw:AFK63_02235 or sply:Q5A_011585

30. Triosephosphate Isomerase, EC 5.3.1.1
   Glyceraldehyde3-phosphate <-> Glycerone-phosphate  (cytosol)
   Genes: pwa:Pecwa_0169

31. Alpha-D-Glucose-1-Phosphate Phosphohydrolase, EC 3.1.3.10
   H2O + Glucose-1-phosphate -> Phosphate + ALPHA-D-GLUCOSE  (cytosol)
   Genes: raa:Q7S_17215 or esa:ESA_04061

32. Ethanol:Cytochrome C Oxidoreductase, EC 1.1.2.8
   Pyrroloquinoline-quinone + Ethanol -> Acetaldehyde + PQQH2  (cytosol)
   Genes: cnc:CNE_1c16910

33. Itp:Oxaloacetate Carboxy-Lyase (Adding Itp; Phosphoenolpyruvate-Forming), EC 4.1.1.32
   Oxaloacetate + ITP -> CO2 + Phosphoenolpyruvate + IDP  (cytosol)
   Genes: tbm:BK010_04020 or tbz:BK011_03200

34. Aldose 1-epimerase, EC 5.1.3.3
   D-Glucose <-> beta-D-Glucose  (cytosol)
   Genes: sfo:Z042_05660 or yrb:UGYR_15625

35. Phosphoglucomutase, EC 5.4.2.2, 5.4.2.5
   Glucose-1-phosphate <-> D-glucose-6-phosphate  (cytosol)
   Genes: sfj:SAMEA4384070_1293 or stur:STURON_00823

Genes: dsd:GD606_04755, opo:DSM2777_21870, cbe:Cbei_4895, csb:CLSA_c43480, raq:Rahaq2_1208, azr:CJ010_12065, myl:C3E77_01360, rjg:CCGE525_24525, mass:CR152_13790, hht:F506_07180, ebi:EbC_43300, jag:GJA_2998, phs:C2L64_03465, caba:SBC2_11180, ssur:ATE40_008140, smar:SM39_3061, spe:Spro_1914, eame:GXP68_03295, palh:B1H58_19080, sfg:AV650_26385, gqu:AWC35_00155, srh:BAY15_0072, splb:SFPGR_17730, sply:Q5A_023335, sfg:AV650_26380, stek:AXG53_18125, pwa:Pecwa_0169, sfo:Z042_12290, sof:NCTC11214_02786, sof:NCTC11214_03632, sfw:WN53_20395, yen:YE1417, sply:Q5A_000510, sfg:AV650_26660, reh:H16_B1699, ddl:Desdi_2924, serf:L085_20795, trb:HB776_05105, xom:XOO1325, sply:Q5A_014100, efq:DR75_2149, tmo:TMO_b0416, sli:Slin_4200, yre:HEC60_18280, rei:IE4771_CH02086, por:APT59_19780, pfla:Pflav_081640, sfw:WN53_12525, ymo:HRD69_06535, ege:EM595_0314, sof:NCTC11214_02609, srr:SerAS9_4871, rox:BV494_10720, smw:SMWW4_v1c06700, sers:SERRSCBI_23025, aff:H3L97_07410, sof:NCTC11214_01139, ssur:ATE40_020250, yak:ACZ76_09920, rox:BV494_17665, ssur:ATE40_000300, rah:Rahaq_3743, yps:YPTB0713, rub:GBA63_11955, sry:M621_02320, kvq:SP68_08255, gqu:AWC35_03900, sld:T261_0279, sfg:AV650_24190, cmw:AFK63_02235, sply:Q5A_011585, raa:Q7S_17215, esa:ESA_04061, cnc:CNE_1c16910, yfr:AW19_3585, msv:Mesil_1587, srr:SerAS9_2212, sfw:WN53_07110, raq:Rahaq2_2822, eame:GXP68_09675, bng:EH206_11345, tag:Tagg_0726, tbm:BK010_04020, tbz:BK011_03200, sfo:Z042_05660, yrb:UGYR_15625, eame:GXP68_17320, sfj:SAMEA4384070_1293, stur:STURON_00823